Organism: Streptomyces abyssalis. Proteins placed by automatic annotation (unreviewed entries).

Sub-pathway: L-glutamate 5-semialdehyde from L-glutamate
Step 1 of 2: glutamate 5-kinase (EC 2.7.2.11). Genes: proB (AN215_16925, A0A1E7JLR1)
  L-glutamate + ATP = L-glutamyl 5-phosphate + ADP [RHEA:14877]
Step 2 of 2: glutamate-5-semialdehyde dehydrogenase (EC 1.2.1.41). Genes: proA (AN215_16965, A0A1E7JJZ4)
  L-glutamate 5-semialdehyde + phosphate + NADP(+) = L-glutamyl 5-phosphate + NADPH + H(+) [RHEA:19541]

Not placed at a step:
Other members. Genes: rocD (AN215_22445, A0A1E7JFV8)

Pathway: L-proline biosynthesis (amino-acid biosynthesis) in Streptomyces abyssalis.
